Lipoprotein biosynthesis (diacylglyceryl transfer) in Mergibacter septicus

Class: Protein modification. Proteins placed by automatic annotation (unreviewed entries).

Member: phosphatidylglycerol--prolipoprotein diacylglyceryl transferase (EC 2.5.1.145). Genes: lgt (CEP48_07760, A0A8D4LKM6)
  L-cysteinyl-[prolipoprotein] + a 1,2-diacyl-sn-glycero-3-phospho-(1'-sn-glycerol) = an S-1,2-diacyl-sn-glyceryl-L-cysteinyl-[prolipoprotein] + sn-glycerol 1-phosphate + H(+) [RHEA:56712]
